Regulon: AALP_AA8G184500 targets (part 5 of 5)
Species: Arabis alpina
Database: PlantRegMap
Method: promoter scan with the factor's binding motif, no further support

Genes with the motif in their promoter, continued:
AALP_AA8G237800, AALP_AA8G237900, AALP_AA8G238100, AALP_AA8G238200, AALP_AA8G238400, AALP_AA8G238700, AALP_AA8G239000, AALP_AA8G239100, AALP_AA8G239200, AALP_AA8G241000, AALP_AA8G242100, AALP_AA8G242200, AALP_AA8G242400, AALP_AA8G243700, AALP_AA8G243800, AALP_AA8G244200, AALP_AA8G244900, AALP_AA8G245300, AALP_AA8G245400, AALP_AA8G245900, AALP_AA8G247000, AALP_AA8G247200, AALP_AA8G247400, AALP_AA8G247500, AALP_AA8G247600,
AALP_AA8G247900, AALP_AA8G248400, AALP_AA8G248500, AALP_AA8G248700, AALP_AA8G249100, AALP_AA8G249400, AALP_AA8G249500, AALP_AA8G249600, AALP_AA8G249800, AALP_AA8G250500, AALP_AA8G250800, AALP_AA8G250900, AALP_AA8G251000, AALP_AA8G251400, AALP_AA8G252300, AALP_AA8G252500, AALP_AA8G252700, AALP_AA8G253000, AALP_AA8G253100, AALP_AA8G253300, AALP_AA8G253500, AALP_AA8G254500, AALP_AA8G254600, AALP_AA8G255700, AALP_AA8G255800,
AALP_AA8G257200, AALP_AA8G257600, AALP_AA8G257900, AALP_AA8G259700, AALP_AA8G260100, AALP_AA8G260200, AALP_AA8G260400, AALP_AA8G260700, AALP_AA8G261300, AALP_AA8G261400, AALP_AA8G261700, AALP_AA8G261900, AALP_AA8G262600, AALP_AA8G262900, AALP_AA8G263200, AALP_AA8G263300, AALP_AA8G263600, AALP_AA8G263700, AALP_AA8G264000, AALP_AA8G264100, AALP_AA8G264300, AALP_AA8G264600, AALP_AA8G265600, AALP_AA8G266200, AALP_AA8G266400,
AALP_AA8G267500, AALP_AA8G267900, AALP_AA8G268000, AALP_AA8G268500, AALP_AA8G268900, AALP_AA8G269300, AALP_AA8G269600, AALP_AA8G270100, AALP_AA8G270200, AALP_AA8G271100, AALP_AA8G271300, AALP_AA8G271400, AALP_AA8G273100, AALP_AA8G273500, AALP_AA8G274000, AALP_AA8G274200, AALP_AA8G274700, AALP_AA8G275200, AALP_AA8G275800, AALP_AA8G276400, AALP_AA8G277800, AALP_AA8G277900, AALP_AA8G278500, AALP_AA8G278600, AALP_AA8G278800,
AALP_AA8G279000, AALP_AA8G279300, AALP_AA8G279400, AALP_AA8G279700, AALP_AA8G279800, AALP_AA8G280000, AALP_AA8G280200, AALP_AA8G280300, AALP_AA8G280400, AALP_AA8G280500, AALP_AA8G280800, AALP_AA8G280900, AALP_AA8G281000, AALP_AA8G281400, AALP_AA8G281700, AALP_AA8G281800, AALP_AA8G282800, AALP_AA8G283500, AALP_AA8G283900, AALP_AA8G284500, AALP_AA8G284600, AALP_AA8G284800, AALP_AA8G284900, AALP_AA8G285000, AALP_AA8G285200,
AALP_AA8G285300, AALP_AA8G285600, AALP_AA8G285700, AALP_AA8G286200, AALP_AA8G286500, AALP_AA8G286600, AALP_AA8G286900, AALP_AA8G287100, AALP_AA8G287200, AALP_AA8G287300, AALP_AA8G287500, AALP_AA8G287800, AALP_AA8G287900, AALP_AA8G288000, AALP_AA8G288800, AALP_AA8G289800, AALP_AA8G290000, AALP_AA8G290600, AALP_AA8G291500, AALP_AA8G291700, AALP_AA8G291900, AALP_AA8G292400, AALP_AA8G292500, AALP_AA8G293000, AALP_AA8G293100,
AALP_AA8G293700, AALP_AA8G293900, AALP_AA8G294000, AALP_AA8G294800, AALP_AA8G294900, AALP_AA8G295800, AALP_AA8G296100, AALP_AA8G296500, AALP_AA8G297000, AALP_AA8G297100, AALP_AA8G298400, AALP_AA8G299000, AALP_AA8G299100, AALP_AA8G299300, AALP_AA8G299400, AALP_AA8G299500, AALP_AA8G299600, AALP_AA8G299700, AALP_AA8G300000, AALP_AA8G300400, AALP_AA8G300700, AALP_AA8G301400, AALP_AA8G301500, AALP_AA8G301700, AALP_AA8G302200,
AALP_AA8G302500, AALP_AA8G302700, AALP_AA8G303400, AALP_AA8G303600, AALP_AA8G303700, AALP_AA8G304700, AALP_AA8G306300, AALP_AA8G306400, AALP_AA8G306900, AALP_AA8G307900, AALP_AA8G308200, AALP_AA8G308300, AALP_AA8G308500, AALP_AA8G308900, AALP_AA8G309100, AALP_AA8G309400, AALP_AA8G310200, AALP_AA8G311100, AALP_AA8G311300, AALP_AA8G312400, AALP_AA8G312800, AALP_AA8G312900, AALP_AA8G313000, AALP_AA8G313100, AALP_AA8G313200,
AALP_AA8G313400, AALP_AA8G314200, AALP_AA8G314300, AALP_AA8G314700, AALP_AA8G315300, AALP_AA8G315400, AALP_AA8G315500, AALP_AA8G316000, AALP_AA8G316100, AALP_AA8G316300, AALP_AA8G317200, AALP_AA8G317600, AALP_AA8G318400, AALP_AA8G318500, AALP_AA8G318700, AALP_AA8G319400, AALP_AA8G319700, AALP_AA8G319800, AALP_AA8G319900, AALP_AA8G320000, AALP_AA8G320400, AALP_AA8G320600, AALP_AA8G321000, AALP_AA8G321200, AALP_AA8G321500,
AALP_AA8G322200, AALP_AA8G322800, AALP_AA8G322900, AALP_AA8G324000, AALP_AA8G324500, AALP_AA8G324700, AALP_AA8G325000, AALP_AA8G325400, AALP_AA8G326300, AALP_AA8G326600, AALP_AA8G326800, AALP_AA8G327400, AALP_AA8G328200, AALP_AA8G328300, AALP_AA8G328800, AALP_AA8G329900, AALP_AA8G330000, AALP_AA8G330100, AALP_AA8G330400, AALP_AA8G331100, AALP_AA8G331600, AALP_AA8G332000, AALP_AA8G332600, AALP_AA8G332900, AALP_AA8G333000,
AALP_AA8G333100, AALP_AA8G334100, AALP_AA8G335200, AALP_AA8G335800, AALP_AA8G336100, AALP_AA8G336800, AALP_AA8G337600, AALP_AA8G337700, AALP_AA8G337800, AALP_AA8G338000, AALP_AA8G338800, AALP_AA8G338900, AALP_AA8G339100, AALP_AA8G339300, AALP_AA8G339900, AALP_AA8G340000, AALP_AA8G340100, AALP_AA8G340200, AALP_AA8G340300, AALP_AA8G340400, AALP_AA8G340700, AALP_AA8G340900, AALP_AA8G341000, AALP_AA8G341100, AALP_AA8G341300,
AALP_AA8G341500, AALP_AA8G341700, AALP_AA8G342000, AALP_AA8G343600, AALP_AA8G344000, AALP_AA8G344600, AALP_AA8G345100, AALP_AA8G345600, AALP_AA8G345700, AALP_AA8G346500, AALP_AA8G347100, AALP_AA8G347900, AALP_AA8G348200, AALP_AA8G349300, AALP_AA8G349500, AALP_AA8G350100, AALP_AA8G350200, AALP_AA8G350900, AALP_AA8G351600, AALP_AA8G352300, AALP_AA8G352400, AALP_AA8G352600, AALP_AA8G352700, AALP_AA8G352900, AALP_AA8G353100,
AALP_AA8G353300, AALP_AA8G353600, AALP_AA8G355800, AALP_AA8G356100, AALP_AA8G356600, AALP_AA8G356700, AALP_AA8G356800, AALP_AA8G357000, AALP_AA8G357700, AALP_AA8G357900, AALP_AA8G358200, AALP_AA8G358400, AALP_AA8G358500, AALP_AA8G358700, AALP_AA8G358900, AALP_AA8G360000, AALP_AA8G360200, AALP_AA8G361000, AALP_AA8G361600, AALP_AA8G362100, AALP_AA8G362600, AALP_AA8G362700, AALP_AA8G363000, AALP_AA8G363600, AALP_AA8G363800,
AALP_AA8G363900, AALP_AA8G364100, AALP_AA8G364200, AALP_AA8G364300, AALP_AA8G364500, AALP_AA8G364900, AALP_AA8G365300, AALP_AA8G365400, AALP_AA8G365500, AALP_AA8G365900, AALP_AA8G366000, AALP_AA8G366200, AALP_AA8G367000, AALP_AA8G367500, AALP_AA8G367800, AALP_AA8G368000, AALP_AA8G368900, AALP_AA8G369000, AALP_AA8G369400, AALP_AA8G369600, AALP_AA8G370100, AALP_AA8G370400, AALP_AA8G370800, AALP_AA8G371200, AALP_AA8G371700,
AALP_AA8G371800, AALP_AA8G372700, AALP_AA8G372800, AALP_AA8G373100, AALP_AA8G373200, AALP_AA8G373300, AALP_AA8G373400, AALP_AA8G373500, AALP_AA8G373600, AALP_AA8G373900, AALP_AA8G374200, AALP_AA8G374500, AALP_AA8G374600, AALP_AA8G375000, AALP_AA8G375300, AALP_AA8G375400, AALP_AA8G375900, AALP_AA8G376600, AALP_AA8G376700, AALP_AA8G377000, AALP_AA8G377500, AALP_AA8G377900, AALP_AA8G378000, AALP_AA8G379300, AALP_AA8G379700,
AALP_AA8G379900, AALP_AA8G380500, AALP_AA8G380600, AALP_AA8G381500, AALP_AA8G382000, AALP_AA8G382300, AALP_AA8G382600, AALP_AA8G382800, AALP_AA8G383300, AALP_AA8G383800, AALP_AA8G384000, AALP_AA8G384100, AALP_AA8G384200, AALP_AA8G384500, AALP_AA8G384800, AALP_AA8G385300, AALP_AA8G387000, AALP_AA8G389300, AALP_AA8G389500, AALP_AA8G389900, AALP_AA8G393400, AALP_AA8G393800, AALP_AA8G394300, AALP_AA8G394500, AALP_AA8G394600,
AALP_AA8G395100, AALP_AA8G395300, AALP_AA8G396200, AALP_AA8G396600, AALP_AA8G397000, AALP_AA8G397800, AALP_AA8G398000, AALP_AA8G398400, AALP_AA8G398600, AALP_AA8G398700, AALP_AA8G398800, AALP_AA8G399000, AALP_AA8G399200, AALP_AA8G399700, AALP_AA8G400000, AALP_AA8G400300, AALP_AA8G400900, AALP_AA8G401400, AALP_AA8G401800, AALP_AA8G402000, AALP_AA8G402700, AALP_AA8G403500, AALP_AA8G404100, AALP_AA8G404500, AALP_AA8G404700,
AALP_AA8G406000, AALP_AA8G406200, AALP_AA8G406400, AALP_AA8G407100, AALP_AA8G407400, AALP_AA8G407900, AALP_AA8G408300, AALP_AA8G409000, AALP_AA8G409100, AALP_AA8G409700, AALP_AA8G411700, AALP_AA8G412400, AALP_AA8G413500, AALP_AA8G414000, AALP_AA8G414300, AALP_AA8G415000, AALP_AA8G415400, AALP_AA8G415600, AALP_AA8G416500, AALP_AA8G416800, AALP_AA8G417700, AALP_AA8G417800, AALP_AA8G418000, AALP_AA8G418300, AALP_AA8G418400,
AALP_AA8G418500, AALP_AA8G419300, AALP_AA8G420000, AALP_AA8G420300, AALP_AA8G420600, AALP_AA8G420900, AALP_AA8G421300, AALP_AA8G422000, AALP_AA8G422800, AALP_AA8G422900, AALP_AA8G424100, AALP_AA8G424600, AALP_AA8G425700, AALP_AA8G425800, AALP_AA8G425900, AALP_AA8G426600, AALP_AA8G427100, AALP_AA8G427700, AALP_AA8G427800, AALP_AA8G427900, AALP_AA8G428000, AALP_AA8G428100, AALP_AA8G428200, AALP_AA8G428300, AALP_AA8G428700,
AALP_AA8G428900, AALP_AA8G429100, AALP_AA8G429200, AALP_AA8G429800, AALP_AA8G429900, AALP_AA8G430500, AALP_AA8G430600, AALP_AA8G430900, AALP_AA8G431300, AALP_AA8G431500, AALP_AA8G431900, AALP_AA8G432100, AALP_AA8G432200, AALP_AA8G432900, AALP_AA8G433000, AALP_AA8G433100, AALP_AA8G433200, AALP_AA8G433500, AALP_AA8G434100, AALP_AA8G434200, AALP_AA8G434300, AALP_AA8G434700, AALP_AA8G435000, AALP_AA8G435600, AALP_AA8G435700,
AALP_AA8G436100, AALP_AA8G436800, AALP_AA8G437000, AALP_AA8G437500, AALP_AA8G437600, AALP_AA8G437800, AALP_AA8G438200, AALP_AA8G438300, AALP_AA8G439300, AALP_AA8G439400, AALP_AA8G439600, AALP_AA8G439800, AALP_AA8G439900, AALP_AA8G440100, AALP_AA8G440500, AALP_AA8G441200, AALP_AA8G441300, AALP_AA8G441500, AALP_AA8G441700, AALP_AA8G441800, AALP_AA8G442400, AALP_AA8G442900, AALP_AA8G443600, AALP_AA8G444200, AALP_AA8G444500,
AALP_AA8G444800, AALP_AA8G445300, AALP_AA8G445400, AALP_AA8G446200, AALP_AA8G446300, AALP_AA8G446500, AALP_AA8G447900, AALP_AA8G448900, AALP_AA8G449000, AALP_AA8G449200, AALP_AA8G449300, AALP_AA8G449500, AALP_AA8G449700, AALP_AA8G452200, AALP_AA8G452500, AALP_AA8G453000, AALP_AA8G453100, AALP_AA8G455900, AALP_AA8G457000, AALP_AA8G458100, AALP_AA8G458700, AALP_AA8G459100, AALP_AA8G459200, AALP_AA8G459400, AALP_AA8G459600,
AALP_AA8G459800, AALP_AA8G459900, AALP_AA8G460100, AALP_AA8G460400, AALP_AA8G460700, AALP_AA8G460800, AALP_AA8G461400, AALP_AA8G461800, AALP_AA8G462000, AALP_AA8G462200, AALP_AA8G462500, AALP_AA8G463700, AALP_AA8G464300, AALP_AA8G464400, AALP_AA8G464500, AALP_AA8G465600, AALP_AA8G465700, AALP_AA8G466100, AALP_AA8G466700, AALP_AA8G466800, AALP_AA8G468000, AALP_AA8G468300, AALP_AA8G468500, AALP_AA8G468600, AALP_AA8G468700,
AALP_AA8G468900, AALP_AA8G469200, AALP_AA8G469400, AALP_AA8G470700, AALP_AA8G471000, AALP_AA8G471200, AALP_AA8G471800, AALP_AA8G472100, AALP_AA8G472300, AALP_AA8G473000, AALP_AA8G473100, AALP_AA8G473400, AALP_AA8G474100, AALP_AA8G474200, AALP_AA8G474400, AALP_AA8G474900, AALP_AA8G475400, AALP_AA8G476100, AALP_AA8G476500, AALP_AA8G476700, AALP_AA8G477000, AALP_AA8G477300, AALP_AA8G477500, AALP_AA8G477900, AALP_AA8G478400,
AALP_AA8G478700, AALP_AA8G479300, AALP_AA8G479700, AALP_AA8G479800, AALP_AA8G480200, AALP_AA8G480500, AALP_AA8G480600, AALP_AA8G480700, AALP_AA8G480800, AALP_AA8G481300, AALP_AA8G482000, AALP_AA8G482900, AALP_AA8G483000, AALP_AA8G483100, AALP_AA8G483500, AALP_AA8G483700, AALP_AA8G484200, AALP_AA8G484400, AALP_AA8G484600, AALP_AA8G485100, AALP_AA8G485500, AALP_AA8G486000, AALP_AA8G486200, AALP_AA8G486300, AALP_AA8G487000,
AALP_AA8G487400, AALP_AA8G487500, AALP_AA8G488000, AALP_AA8G488300, AALP_AA8G488500, AALP_AA8G489000, AALP_AA8G489400, AALP_AA8G489500, AALP_AA8G489600, AALP_AA8G490000, AALP_AA8G490700, AALP_AA8G491700, AALP_AA8G492100, AALP_AA8G492200, AALP_AA8G492900, AALP_AA8G493000, AALP_AA8G493600, AALP_AA8G493800, AALP_AA8G493900, AALP_AA8G494300, AALP_AA8G494600, AALP_AA8G494800, AALP_AA8G495000, AALP_AA8G495400, AALP_AA8G496000,
AALP_AA8G496100, AALP_AA8G497300, AALP_AA8G497700, AALP_AA8G498300, AALP_AA8G498600, AALP_AA8G498900, AALP_AA8G500200, AALP_AA8G500600, AALP_AA8G501900, AALP_AA8G502300, AALP_AA8G502800, AALP_AA8G503300, AALP_AA8G503700, AALP_AA8G503900, AALP_AA8G504000, AALP_AA8G504500, AALP_AA8G505500, AALP_AA8G505700, AALP_AA8G505900, AALP_AA8G507100, AALP_AA8G507200, AALP_AA8G508600, AALP_AA8G508700, AALP_AA8G509100, AALP_AA8G509300,
AALP_AA8G509400, AALP_AA8G510000, AALP_AA8G510200, AALP_AA8G510700, AALP_AA8G511500, AALP_AA8G511700, AALP_AA8G512000, AALP_AA8G512100, AALP_AA8G512900, AALP_AA8G513000, AALP_AA8G513100, AALP_AA8G513900, AALP_AA8G514000, AALP_AA8G514300, AALP_AA8G514500, AALP_AA8G514700, AALP_AA8G514900, AALP_AA8G515300, AALP_AA8G515500, AALP_AA8G515600, AALP_AA8G515700, AALP_AA8G516300, AALP_AA8G517100, AALP_AAs38924U000200, AALP_AAs39015U000100,
AALP_AAs39056U000100, AALP_AAs39075U000100, AALP_AAs39112U000100, AALP_AAs39140U000200, AALP_AAs39140U000900, AALP_AAs39140U001000, AALP_AAs39279U000100, AALP_AAs39294U000100, AALP_AAs39884U000100, AALP_AAs39978U000300, AALP_AAs40079U000100, AALP_AAs40079U000200, AALP_AAs40079U000300, AALP_AAs40159U000200, AALP_AAs40205U000100, AALP_AAs40209U000100, AALP_AAs40209U000500, AALP_AAs40302U000100, AALP_AAs40312U000100, AALP_AAs40315U000100, AALP_AAs40338U000100, AALP_AAs40454U000100, AALP_AAs40498U000100, AALP_AAs40498U000700, AALP_AAs40498U000900,
AALP_AAs40594U000100, AALP_AAs40681U000100, AALP_AAs40836U000400, AALP_AAs40850U000100, AALP_AAs40874U000200, AALP_AAs40874U000300, AALP_AAs40879U000100, AALP_AAs40983U000100, AALP_AAs41084U000100, AALP_AAs41097U000200, AALP_AAs41097U000400, AALP_AAs41118U000100, AALP_AAs41122U000100, AALP_AAs41122U000200, AALP_AAs41143U000100, AALP_AAs41143U000200, AALP_AAs41153U000100, AALP_AAs41221U000100, AALP_AAs41313U000100, AALP_AAs41523U000100, AALP_AAs41607U000400, AALP_AAs41740U000200, AALP_AAs41740U000300, AALP_AAs41788U000200, AALP_AAs41867U000100,
AALP_AAs41881U000300, AALP_AAs42001U000100, AALP_AAs42083U000100, AALP_AAs42083U000200, AALP_AAs42226U000100, AALP_AAs42226U000400, AALP_AAs42246U000100, AALP_AAs42262U000300, AALP_AAs42262U000400, AALP_AAs42301U000100, AALP_AAs42301U000200, AALP_AAs42301U000500, AALP_AAs42346U000100, AALP_AAs42393U000300, AALP_AAs42393U000400, AALP_AAs42393U000700, AALP_AAs42402U000100, AALP_AAs42443U000100, AALP_AAs42446U000100, AALP_AAs42552U000100, AALP_AAs42556U000100, AALP_AAs42556U000200, AALP_AAs42556U000300, AALP_AAs42556U000600, AALP_AAs42556U000700,
AALP_AAs42556U000900, AALP_AAs42616U000100, AALP_AAs42697U000100, AALP_AAs42697U000200, AALP_AAs42834U000100, AALP_AAs43016U000100, AALP_AAs43032U000100, AALP_AAs43032U000500, AALP_AAs43032U000600, AALP_AAs43134U000100, AALP_AAs43195U000100, AALP_AAs43195U000200, AALP_AAs43214U000100, AALP_AAs43269U000100, AALP_AAs43280U000100, AALP_AAs43280U000300, AALP_AAs43429U000100, AALP_AAs43532U000200, AALP_AAs43596U000100, AALP_AAs43689U000100, AALP_AAs43732U000100, AALP_AAs44026U000100, AALP_AAs44027U000100, AALP_AAs44053U000100, AALP_AAs44053U000200,
AALP_AAs44113U000100, AALP_AAs44202U000100, AALP_AAs44256U000400, AALP_AAs44256U000500, AALP_AAs44396U000100, AALP_AAs44435U000100, AALP_AAs44436U000100, AALP_AAs44563U000200, AALP_AAs44593U000100, AALP_AAs44640U000100, AALP_AAs44809U000100, AALP_AAs44826U000200, AALP_AAs44839U000100, AALP_AAs44920U000200, AALP_AAs45023U000300, AALP_AAs45037U000200, AALP_AAs45060U000400, AALP_AAs45078U000700, AALP_AAs45079U000100, AALP_AAs45229U000100, AALP_AAs45233U000100, AALP_AAs45426U000200, AALP_AAs45459U000100, AALP_AAs45790U000200, AALP_AAs45999U000900,
AALP_AAs45999U001200, AALP_AAs45999U001500, AALP_AAs45999U001600, AALP_AAs46094U000100, AALP_AAs46147U000100, AALP_AAs46247U000100, AALP_AAs46356U000100, AALP_AAs46473U000100, AALP_AAs46475U000100, AALP_AAs46508U000100, AALP_AAs46524U000300, AALP_AAs46524U000500, AALP_AAs46578U000300, AALP_AAs46590U000100, AALP_AAs46730U000100, AALP_AAs46761U000100, AALP_AAs46780U000200, AALP_AAs46876U000100, AALP_AAs46979U000100, AALP_AAs47043U000300, AALP_AAs47067U000100, AALP_AAs47067U000300, AALP_AAs47157U000500, AALP_AAs47212U000100, AALP_AAs47245U000100,
AALP_AAs47265U000100, AALP_AAs47265U000200, AALP_AAs47270U000200, AALP_AAs47289U000300, AALP_AAs47289U000500, AALP_AAs47289U000700, AALP_AAs47366U000100, AALP_AAs47492U000200, AALP_AAs47561U000100, AALP_AAs47561U000500, AALP_AAs47561U000700, AALP_AAs47803U000100, AALP_AAs47827U000100, AALP_AAs47914U000100, AALP_AAs48002U000300, AALP_AAs48004U000100, AALP_AAs48252U000200, AALP_AAs48252U000300, AALP_AAs48252U001000, AALP_AAs48252U001200, AALP_AAs48490U000100, AALP_AAs48659U000100, AALP_AAs48668U000100, AALP_AAs48765U000500, AALP_AAs48794U000100,
AALP_AAs48794U000200, AALP_AAs48803U000200, AALP_AAs48870U000100, AALP_AAs48891U000100, AALP_AAs48948U000100, AALP_AAs49008U000200, AALP_AAs49011U000100, AALP_AAs49046U000100, AALP_AAs49046U000300, AALP_AAs49292U000100, AALP_AAs49431U000200, AALP_AAs49668U000100, AALP_AAs49702U000100, AALP_AAs49758U000100, AALP_AAs49758U000300, AALP_AAs49767U000200, AALP_AAs49768U000100, AALP_AAs49875U000100, AALP_AAs50016U000100, AALP_AAs50029U000400, AALP_AAs50104U000100, AALP_AAs50152U000100, AALP_AAs50197U000100, AALP_AAs50223U000100, AALP_AAs50253U001000,
AALP_AAs50253U001100, AALP_AAs50312U000100, AALP_AAs50312U000200, AALP_AAs50386U000200, AALP_AAs50422U000200, AALP_AAs50448U000100, AALP_AAs50565U000100, AALP_AAs50606U000100, AALP_AAs50665U000100, AALP_AAs50665U000200, AALP_AAs50665U000500, AALP_AAs50665U000700, AALP_AAs50665U000900, AALP_AAs50715U000100, AALP_AAs50735U000500, AALP_AAs50848U000100, AALP_AAs50848U000200, AALP_AAs50850U000200, AALP_AAs50850U000300, AALP_AAs50850U000400, AALP_AAs50902U000200, AALP_AAs50914U000100, AALP_AAs50914U000400, AALP_AAs51042U000100, AALP_AAs51090U000100,
AALP_AAs51224U000100, AALP_AAs51263U000300, AALP_AAs51301U000100, AALP_AAs51321U000500, AALP_AAs51321U000600, AALP_AAs51332U000100, AALP_AAs51353U000200, AALP_AAs51353U000400, AALP_AAs51353U000500, AALP_AAs51418U000300, AALP_AAs51563U000100, AALP_AAs51720U000300, AALP_AAs51720U000400, AALP_AAs51720U000500, AALP_AAs51733U000100, AALP_AAs51800U000100, AALP_AAs51800U000400, AALP_AAs51817U000100, AALP_AAs52045U000200, AALP_AAs52045U000300, AALP_AAs52075U000500, AALP_AAs52100U000100, AALP_AAs52313U000100, AALP_AAs52417U000100, AALP_AAs52442U000100,
AALP_AAs52520U000200, AALP_AAs52579U000100, AALP_AAs52616U000100, AALP_AAs52747U000100, AALP_AAs52747U000200, AALP_AAs52786U000300, AALP_AAs52786U000400, AALP_AAs52881U000200, AALP_AAs52895U000200, AALP_AAs52928U000400, AALP_AAs53075U000100, AALP_AAs53425U000200, AALP_AAs53426U000100, AALP_AAs53466U000100, AALP_AAs53499U000200, AALP_AAs53532U000100, AALP_AAs53620U000200, AALP_AAs53632U000100, AALP_AAs53641U000100, AALP_AAs53678U000100, AALP_AAs53838U000100, AALP_AAs53917U000100, AALP_AAs53955U000100, AALP_AAs54202U000100, AALP_AAs54280U000100,
AALP_AAs54352U000100, AALP_AAs54367U000200, AALP_AAs54367U000700, AALP_AAs54397U000100, AALP_AAs54424U000400, AALP_AAs54475U000100, AALP_AAs54771U000100, AALP_AAs54795U000100, AALP_AAs54797U000100, AALP_AAs54797U000200, AALP_AAs54961U000100, AALP_AAs55026U000700, AALP_AAs55088U000200, AALP_AAs55270U000100, AALP_AAs55428U000300, AALP_AAs55472U000100, AALP_AAs55531U000200, AALP_AAs55560U000600, AALP_AAs55560U001300, AALP_AAs55560U001500, AALP_AAs55560U001600, AALP_AAs55566U000100, AALP_AAs55592U000100, AALP_AAs55697U000200, AALP_AAs55754U000100,
AALP_AAs56165U000100, AALP_AAs56226U000100, AALP_AAs56345U000100, AALP_AAs56572U000100, AALP_AAs56774U000100, AALP_AAs56774U000300, AALP_AAs56878U000100, AALP_AAs56878U000200, AALP_AAs56912U000100, AALP_AAs56943U000100, AALP_AAs56947U000100, AALP_AAs57259U000100, AALP_AAs57541U000100, AALP_AAs57561U000200, AALP_AAs57597U000300, AALP_AAs57819U000100, AALP_AAs57917U000100, AALP_AAs57989U000300, AALP_AAs58011U000100, AALP_AAs58048U000400, AALP_AAs58048U000500, AALP_AAs58075U000100, AALP_AAs58197U000200, AALP_AAs58348U000100, AALP_AAs58461U000200,
AALP_AAs58574U000300, AALP_AAs58682U000100, AALP_AAs58717U000100, AALP_AAs58733U000200, AALP_AAs58757U000100, AALP_AAs58765U000400, AALP_AAs58827U000200, AALP_AAs58848U000200, AALP_AAs58858U000100, AALP_AAs58859U000100, AALP_AAs58904U000100, AALP_AAs58904U000200, AALP_AAs58904U000700, AALP_AAs58919U000200, AALP_AAs58988U000100, AALP_AAs59055U000100, AALP_AAs59055U000200, AALP_AAs59235U000100, AALP_AAs59235U000300, AALP_AAs59301U000100, AALP_AAs59349U000100, AALP_AAs59400U000300, AALP_AAs59400U000400, AALP_AAs59400U000500, AALP_AAs59400U000600,
AALP_AAs59427U000200, AALP_AAs59482U000100, AALP_AAs59482U000200, AALP_AAs59509U000200, AALP_AAs59596U000100, AALP_AAs59600U000100, AALP_AAs59600U000200, AALP_AAs59668U000100, AALP_AAs59668U000200, AALP_AAs59991U000100, AALP_AAs60104U000300, AALP_AAs60104U000600, AALP_AAs60148U000300, AALP_AAs60231U000100, AALP_AAs60231U000200, AALP_AAs60267U000100, AALP_AAs60289U000100, AALP_AAs60350U000100, AALP_AAs60678U000100, AALP_AAs60715U000100, AALP_AAs60715U000800, AALP_AAs60715U001200, AALP_AAs60744U000200, AALP_AAs60744U000300, AALP_AAs60861U000100,
AALP_AAs60861U000200, AALP_AAs60861U000400, AALP_AAs60890U000300, AALP_AAs60910U000100, AALP_AAs60910U000200, AALP_AAs60963U000100, AALP_AAs61025U000100, AALP_AAs61185U000100, AALP_AAs61185U000200, AALP_AAs61185U000300, AALP_AAs61219U000100, AALP_AAs61285U000100, AALP_AAs61386U000100, AALP_AAs61551U000100, AALP_AAs61551U000300, AALP_AAs61551U000400, AALP_AAs61551U000500, AALP_AAs61600U000100, AALP_AAs61615U000100, AALP_AAs61717U000100, AALP_AAs61759U000100, AALP_AAs61778U000200, AALP_AAs61898U000200, AALP_AAs62032U000100, AALP_AAs62041U000300,
AALP_AAs62100U000200, AALP_AAs62136U000100, AALP_AAs62140U000300, AALP_AAs62140U000400, AALP_AAs62283U000200, AALP_AAs62283U000300, AALP_AAs62312U000100, AALP_AAs62367U000700, AALP_AAs62378U000100, AALP_AAs62413U000100, AALP_AAs62422U000100, AALP_AAs62458U000200, AALP_AAs62519U000200, AALP_AAs62519U000300, AALP_AAs62632U000100, AALP_AAs62636U000100, AALP_AAs62679U000100, AALP_AAs62759U000100, AALP_AAs62920U000200, AALP_AAs62920U000300, AALP_AAs62920U000400, AALP_AAs62920U001100, AALP_AAs62936U000200, AALP_AAs63007U000100, AALP_AAs63106U000100,
AALP_AAs63121U000100, AALP_AAs63144U000200, AALP_AAs63180U000100, AALP_AAs63180U000200, AALP_AAs63180U000400, AALP_AAs63180U000500, AALP_AAs63255U000100, AALP_AAs63292U000100, AALP_AAs63430U000100, AALP_AAs63462U000100, AALP_AAs63555U000100, AALP_AAs63563U000100, AALP_AAs63571U000200, AALP_AAs63571U000600, AALP_AAs63573U000300, AALP_AAs63807U000100, AALP_AAs63807U000200, AALP_AAs63807U000300, AALP_AAs64066U000200, AALP_AAs64066U000400, AALP_AAs64068U000100, AALP_AAs64068U000200, AALP_AAs64104U000800, AALP_AAs64312U000100, AALP_AAs64569U000200,
AALP_AAs64694U000600, AALP_AAs64732U000200, AALP_AAs64740U000100, AALP_AAs64898U000100, AALP_AAs64964U000100, AALP_AAs65080U000100, AALP_AAs65095U000100, AALP_AAs65172U000200, AALP_AAs65178U000100, AALP_AAs65178U000500, AALP_AAs65278U000100, AALP_AAs65278U000200, AALP_AAs65364U000100, AALP_AAs65400U000300, AALP_AAs65400U000600, AALP_AAs65438U000100, AALP_AAs65441U000200, AALP_AAs65463U000100, AALP_AAs65482U000100, AALP_AAs65492U000200, AALP_AAs65627U000300, AALP_AAs65781U000100, AALP_AAs65810U000200, AALP_AAs65865U000100, AALP_AAs65882U000100,
AALP_AAs65926U000300, AALP_AAs65930U000100, AALP_AAs65931U000100, AALP_AAs65934U000300, AALP_AAs66069U000100, AALP_AAs66093U000100, AALP_AAs66273U000100, AALP_AAs66355U000100, AALP_AAs66564U000100, AALP_AAs66709U000100, AALP_AAs66747U001100, AALP_AAs66747U001300, AALP_AAs66747U001400, AALP_AAs66747U001700, AALP_AAs66769U000100, AALP_AAs66786U000100, AALP_AAs66813U000100, AALP_AAs66836U000100, AALP_AAs66918U000100, AALP_AAs66918U000200, AALP_AAs66918U000900, AALP_AAs66918U001100, AALP_AAs66918U001300, AALP_AAs67063U000300, AALP_AAs67244U000200,
AALP_AAs67435U000200, AALP_AAs67532U000200, AALP_AAs67532U000700, AALP_AAs67532U001000, AALP_AAs67532U001300, AALP_AAs67532U001400, AALP_AAs67539U000400, AALP_AAs67539U000500, AALP_AAs67539U000600, AALP_AAs67613U000100, AALP_AAs67696U000400, AALP_AAs67735U000200, AALP_AAs67745U000100, AALP_AAs67825U000100, AALP_AAs67853U000100, AALP_AAs67875U000300, AALP_AAs67877U000100, AALP_AAs67887U000200, AALP_AAs68017U000100, AALP_AAs68017U000200, AALP_AAs68017U000500, AALP_AAs68017U000800, AALP_AAs68044U000100, AALP_AAs68437U000300, AALP_AAs68481U000100,
AALP_AAs68488U000100, AALP_AAs68488U000400, AALP_AAs68488U000800, AALP_AAs68589U000100, AALP_AAs68732U000100, AALP_AAs68745U000300, AALP_AAs68745U000400, AALP_AAs69112U000100, AALP_AAs69126U000100, AALP_AAs69156U000100, AALP_AAs69275U000100, AALP_AAs69373U000200, AALP_AAs69390U000100, AALP_AAs69390U000300, AALP_AAs69415U000100, AALP_AAs69602U000300, AALP_AAs69640U000100, AALP_AAs69642U000100, AALP_AAs69773U000100, AALP_AAs69848U000100, AALP_AAs69874U000100, AALP_AAs69897U000100, AALP_AAs70065U000100, AALP_AAs70229U000100, AALP_AAs70435U000100,
AALP_AAs70435U000200, AALP_AAs70484U000100, AALP_AAs70527U000200, AALP_AAs70543U000100, AALP_AAs70636U000300, AALP_AAs70636U000500, AALP_AAs70636U000700, AALP_AAs70636U001000, AALP_AAs70636U001200, AALP_AAs70636U001500, AALP_AAs70657U000100, AALP_AAs70657U000200, AALP_AAs70678U000100, AALP_AAs70859U000200, AALP_AAs70921U000100, AALP_AAs71059U000200, AALP_AAs71080U000100, AALP_AAs71106U000200, AALP_AAs71109U000100, AALP_AAs71109U000200, AALP_AAs71127U000200, AALP_AAs71129U000100, AALP_AAs71156U000100, AALP_AAs71218U000100, AALP_AAs71260U000400,
AALP_AAs71350U000100, AALP_AAs71392U000100, AALP_AAs71393U000100, AALP_AAs71412U000100, AALP_AAs71419U000100, AALP_AAs71535U000500, AALP_AAs71648U000100, AALP_AAs71648U000200, AALP_AAs71657U000100, AALP_AAs71746U000800, AALP_AAs71861U000100, AALP_AAs71925U000500, AALP_AAs71926U000100, AALP_AAs72137U000100, AALP_AAs72209U000200, AALP_AAs72209U000500, AALP_AAs72259U000100, AALP_AAs72290U000100, AALP_AAs72293U000100, AALP_AAs72347U000100, AALP_AAs72355U000400, AALP_AAs72355U000500, AALP_AAs72465U000100, AALP_AAs72598U000100, AALP_AAs72696U000100,
AALP_AAs72868U000100, AALP_AAs72951U000400, AALP_AAs72951U000500, AALP_AAs72953U000100, AALP_AAs72971U000100, AALP_AAs73148U000200, AALP_AAs73359U000200, AALP_AAs73673U000100, AALP_AAs73682U000100, AALP_AAs73735U000400, AALP_AAs73735U000500, AALP_AAs74008U000300, AALP_AAs74016U000400, AALP_AAs74022U000100, AALP_AAs74079U000100, AALP_AAs74122U000200, AALP_AAs74153U000100, AALP_AAs74153U000300, AALP_AAs74311U000100, AALP_AAs74314U000100, AALP_AAs74346U000200, AALP_AAs74350U000500, AALP_AAs74477U000200, AALP_AAs74635U000700, AALP_AAs74635U001000,
AALP_AAs74768U000100, AALP_AAs74839U000500, AALP_AAs74839U000600, AALP_AAs74890U000100, AALP_AAs74908U000100, AALP_AAs74908U000400, COQ3, CYN, EIF6, GATA, LIP1, LSM1, MED11, MED20, MLO, PFK, PFP-BETA, SPL12, SPL15, SPL2, SPL3, SPL4, SPL6, SPL7, TFL1
